MapMan bin: Coenzyme metabolism > iron-sulfur cluster assembly machinery > plastidial SUF system > transfer phase > scaffold protein (NFU1/2/3)
Species: Zea mays
Database: MapMan bin assignment (PLAZA 5.0)
Identifier: 7.11.1.2.2
Parent bin: Coenzyme metabolism > iron-sulfur cluster assembly machinery > plastidial SUF system > transfer phase

Genes assigned to this bin (3):
- LOC100282521 (NFU3)
- LOC100284426 (uncharacterized LOC100284426)
- Zm00001eb015070
